Pentose phosphate pathway in Massiliomicrobiota timonensis SN16
Subsystem of EMBL GEMs Massiliomicrobiota timonensis SN16, a genome-scale metabolic model of Massiliomicrobiota timonensis SN16. It holds 9 reactions and 9 genes.
The model file names no subsystems; reactions are grouped by the subsystem or pathway that their identifiers have in BiGG, VMH, KEGG or MetaCyc, so a group may be only a fragment of its pathway.

reaction | equation | compartment | EC | gene rule | PMID
EDA: 2-dehydro-3-deoxy-phosphogluconate aldolase | 2-Dehydro-3-deoxy-D-gluconate 6-phosphate => Glyceraldehyde 3-phosphate + Pyruvate | cytosol | 4.1.2.55 | WP_072471239.1 | -
TALA: Transaldolase | Glyceraldehyde 3-phosphate + Sedoheptulose 7-phosphate <=> D-Erythrose 4-phosphate + D-Fructose 6-phosphate | cytosol | 2.2.1.2 | WP_072472048.1 | -
FBA3: Sedoheptulose 1,7-bisphosphate D-glyceraldehyde-3-phosphate-lyase | Sedoheptulose 1,7-bisphosphate <=> Dihydroxyacetone phosphate + D-Erythrose 4-phosphate | cytosol | 4.1.2.13 | - | -
TKT2: Transketolase | D-Erythrose 4-phosphate + D-Xylulose 5-phosphate <=> D-Fructose 6-phosphate + Glyceraldehyde 3-phosphate | cytosol | 2.2.1.1 | WP_072472049.1 or (WP_072471778.1 and WP_072471779.1) | -
TKT1: Transketolase | Alpha-D-Ribose 5-phosphate + D-Xylulose 5-phosphate <=> Glyceraldehyde 3-phosphate + Sedoheptulose 7-phosphate | cytosol | 2.2.1.1 | WP_072472049.1 or (WP_072471778.1 and WP_072471779.1) | -
PFK_3: Phosphofructokinase (s7p) | ATP + Sedoheptulose 7-phosphate => ADP + H+ + Sedoheptulose 1,7-bisphosphate | cytosol | 2.7.1.11 | WP_072471902.1 | -
G6PI: Glucose 6 phosphate isomerase | D-Glucose 6-phosphate <=> Beta D glucose 6 phosphate | cytosol | 5.3.1.9 | WP_072471905.1 | -
RPI: Ribose-5-phosphate isomerase | Alpha-D-Ribose 5-phosphate <=> D-Ribulose 5-phosphate | cytosol | 5.3.1.6 | WP_072471256.1 | -
RPE: Ribulose 5-phosphate 3-epimerase | D-Ribulose 5-phosphate <=> D-Xylulose 5-phosphate | cytosol | 5.1.3.1 | WP_072471567.1 | -